# Cornified envelope formation - Portunus trituberculatus (swimming crab)
KEGG pathway ptru04382
Organism: Portunus trituberculatus (swimming crab) (Eukaryotes > Animals > other Arthropods > Crustaceans)
The steps and any description are KEGG's general ones. This genome's genes are matched to them by orthology.
Class: Organismal Systems > Development and regeneration

## Genes
- pyd (123508378): tight junction protein ZO-1-like isoform X1 [K05701]
- shot (123504409): microtubule-actin cross-linking factor 1-like isoform X1 [K10382]
- LanA (123519257): laminin subunit alpha-like [K06240]
- 123504640: uncharacterized PE-PGRS family protein PE_PGRS54-like [K06237]
- 123513269: collagen alpha-5(IV) chain-like [K06237]
- Col4a1 (123513289): collagen alpha-2(IV) chain-like isoform X1 [K06237]
- 123519748: collagen alpha-5(IV) chain-like isoform X1 [K06237]
- 123499974: annulin-like isoform X1 [K05619; EC 2.3.2.13]
- 123501061: hemocyte protein-glutamine gamma-glutamyltransferase-like [K05619; EC 2.3.2.13]
- 123501627: hemocyte protein-glutamine gamma-glutamyltransferase-like [K05619; EC 2.3.2.13]
- 123501628: hemocyte protein-glutamine gamma-glutamyltransferase-like [K05619; EC 2.3.2.13]
- 123509590: elongation of very long chain fatty acids protein 4-like [K10249; EC 2.3.1.199]
- 123513121: long-chain fatty acid transport protein 1-like [K08745; EC 6.2.1.-]
- 123513322: long-chain fatty acid transport protein 4-like isoform X1 [K08745; EC 6.2.1.-]
- Spt-I (123502299): serine palmitoyltransferase 1-like isoform X1 [K00654; EC 2.3.1.50]
- lace (123512375): serine palmitoyltransferase 2-like isoform X1 [K00654; EC 2.3.1.50]
- Kdsr (123501217): 3-ketodihydrosphingosine reductase-like [K04708; EC 1.1.1.102]
- GlcT (123512051): ceramide glucosyltransferase-like [K00720; EC 2.4.1.80]
- 123502085: lysosomal acid glucosylceramidase-like [K01201; EC 3.2.1.45]
- 123510726: putative glucosylceramidase 4 [K01201; EC 3.2.1.45]
- 123518587: lysosomal acid glucosylceramidase-like isoform X1 [K01201; EC 3.2.1.45]
- 123520668: putative glucosylceramidase 4 [K01201; EC 3.2.1.45]
- 123503666: non-lysosomal glucosylceramidase-like isoform X1 [K17108; EC 3.2.1.45]
- mts (123507499): serine/threonine-protein phosphatase 2A catalytic subunit beta isoform [K04382; EC 3.1.3.16]
- Pp2A-29B (123503378): serine/threonine-protein phosphatase 2A 65 kDa regulatory subunit A alpha isoform-like isoform X1 [K03456]
- tws (123519021): serine/threonine-protein phosphatase 2A 55 kDa regulatory subunit B delta isoform isoform X1 [K04354]
- 123517058: serine/threonine-protein phosphatase 2A regulatory subunit B'' subunit gamma-like [K11583]
- wdb (123510610): serine/threonine-protein phosphatase 2A 56 kDa regulatory subunit epsilon isoform-like [K11584]
- wrd (123513853): serine/threonine-protein phosphatase 2A 56 kDa regulatory subunit gamma isoform-like isoform X1 [K11584]
- 123507880: uncharacterized protein LOC123507880 isoform X1 [K01349; EC 3.4.21.75]
- 123512313: proprotein convertase subtilisin/kexin type 4-like [K01349; EC 3.4.21.75]
- 123515370: LOW QUALITY PROTEIN: furin-like protease 1, isoforms 1/1-X/2 [K01349; EC 3.4.21.75]
- 123515847: furin-like protease 2 [K01349; EC 3.4.21.75]
- 123499267: bleomycin hydrolase-like [K01372; EC 3.4.22.40]
- 123512610: histidine ammonia-lyase-like [K01745; EC 4.3.1.3]
